Pathway: Naphthalene degradation - Mycolicibacterium gilvum PYR-GCK
KEGG pathway mgi00626
Organism: Mycolicibacterium gilvum PYR-GCK (Prokaryotes > Bacteria > Actinomycetota > Mycolicibacterium)
Projected from a reference pathway through KEGG orthologs, so not all of it need apply to this organism.
Class: Metabolism > Xenobiotics biodegradation and metabolism

## Reactions
  1-Hydroxymethylnaphthalene => 1-Naphthaldehyde. 1-Hydroxymethylnaphthalene + NAD+ <=> 1-Naphthaldehyde + NADH + H+ (R06917, EC 1.1.1.1). Catalysed by S-(hydroxymethyl)glutathione dehydrogenase / alcohol dehydrogenase: Mflv_1593; alcohol dehydrogenase, propanol-preferring: Mflv_3343, Mflv_4951.
  (2-Naphthyl)methanol => 2-Naphthaldehyde. (2-Naphthyl)methanol + NAD+ <=> 2-Naphthaldehyde + NADH + H+ (R06927, EC 1.1.1.1). Catalysed by S-(hydroxymethyl)glutathione dehydrogenase / alcohol dehydrogenase: Mflv_1593; alcohol dehydrogenase, propanol-preferring: Mflv_3343, Mflv_4951.
